Organism: Rattus norvegicus (translated from human by orthology)
Evidence: text mining, prediction, high-throughput screens or automatic expansion of pathway diagrams; not curated as such by hand

Text-mined or predicted regulation:
- Transcription factors without a cited paper, each regulates transcription of [this gene product]: A0A8I5ZMQ8 [HOCOMOCO, PAZAR, DoRothEA confidence C]; Egr1, Gata2, Hnf4a, Tfap2c [PAZAR, DoRothEA confidence D]

Target: Syt9
Identifier: Q925C0
Protein name: Synaptotagmin-9